UMP biosynthesis via de novo pathway in Companilactobacillus versmoldensis DSM 14857 = KCTC 3814

Class: Pyrimidine metabolism. Proteins placed by automatic annotation (unreviewed entries).

Sub-pathway: (S)-dihydroorotate from bicarbonate
Step 1 of 3: carbamoyl-phosphate synthase (glutamine-hydrolyzing) (EC 6.3.5.5); glutaminase (EC 3.5.1.2). Genes: carA (FC27_GL002151, A0A0R1SPN4)
  hydrogencarbonate + L-glutamine + 2 ATP + H2O = carbamoyl phosphate + L-glutamate + 2 ADP + phosphate + 2 H(+) [RHEA:18633]
  L-glutamine + H2O = L-glutamate + NH4(+) [RHEA:15889]
Step 1 of 3: carbamoyl-phosphate synthase (glutamine-hydrolyzing) (EC 6.3.5.5); carbamoyl-phosphate synthase (ammonia) (EC 6.3.4.16). Genes: carB (FC27_GL002150, A0A0R1SJX3)
  hydrogencarbonate + L-glutamine + 2 ATP + H2O = carbamoyl phosphate + L-glutamate + 2 ADP + phosphate + 2 H(+) [RHEA:18633]
  hydrogencarbonate + NH4(+) + 2 ATP = carbamoyl phosphate + 2 ADP + phosphate + 2 H(+) [RHEA:18029]
Step 2 of 3: aspartate carbamoyltransferase (EC 2.1.3.2). Genes: pyrB (FC27_GL001385, A0A0R1SGE4)
  carbamoyl phosphate + L-aspartate = N-carbamoyl-L-aspartate + phosphate + H(+) [RHEA:20013]
Step 3 of 3: dihydroorotase (EC 3.5.2.3). Genes: pyrC (FC27_GL001384, A0A0R1SP22)
  (S)-dihydroorotate + H2O = N-carbamoyl-L-aspartate + H(+) [RHEA:24296]

Sub-pathway: UMP from orotate
Step 1 of 2: orotate phosphoribosyltransferase (EC 2.4.2.10). Genes: pyrE (FC27_GL001382, A0A0R1SE19)
  orotidine 5'-phosphate + diphosphate = orotate + 5-phospho-alpha-D-ribose 1-diphosphate [RHEA:10380]

Not placed at a step:
Other members. Genes: FC27_GL001383 (A0A0R1SF12), FC27_GL001381 (A0A0R1SNH9)
